Glutathione metabolism in Capnocytophaga leadbetteri

Class: Sulfur metabolism. Proteins placed by automatic annotation (unreviewed entries).

Member: gamma-glutamyltransferase (EC 2.3.2.2); glutathione gamma-glutamate hydrolase (EC 3.4.19.13). Genes: ggt (CGC53_08360, A0A250FDJ0)
  an N-terminal (5-L-glutamyl)-[peptide] + an alpha-amino acid = 5-L-glutamyl amino acid + an N-terminal L-alpha-aminoacyl-[peptide] [RHEA:23904]
  an S-substituted glutathione + H2O = an S-substituted L-cysteinylglycine + L-glutamate [RHEA:59468]
  glutathione + H2O = L-cysteinylglycine + L-glutamate [RHEA:28807]
